Organism: Ananas comosus

Inferred computationally, by protein orthology, from the curated rice pathway; names of forms and residue numbers follow that pathway's proteins.

Steps (the source gives no order):

1. Removal of remaining Flap
Processive complex:Okazaki fragment:Remaining flap → Processive complex:nicked DNA from adjacent Okazaki fragments
Takes place in: nucleoplasm
Enzyme or catalyst: Aco000704.1.path1, 5'-flap endonuclease activity
Where:
  Processive complex:Okazaki fragment:Remaining flap = complex of Okazaki fragment, Remaining Flap, origin of replication, PCNA homotrimer, DNA polymerase delta tetramer
  PCNA homotrimer = complex of 3 Homologues of PCNA
  Homologues of PCNA = any of LOC109723678, Aco016866.1.path1
  DNA polymerase delta tetramer = complex of Aco007909.1.path1, LOC109707416, LOC109710910, Homologues of POLD4
  Homologues of POLD4 = any of Aco017237.1.path1, Aco027574.1.path1
  Processive complex:nicked DNA from adjacent Okazaki fragments = complex of origin of replication, PCNA homotrimer, DNA polymerase delta tetramer, Okazaki fragment minus Flap

2. Joining of adjacent Okazaki fragments
Okazaki fragment → ligated okazaki fragment
Takes place in: nucleoplasm
Enzyme or catalyst: LOC109714195, DNA ligase activity (EC 6.5.1)

Participating genes (9): Aco000704.1.path1, Aco007909.1.path1, Aco016866.1.path1, Aco017237.1.path1, Aco027574.1.path1, LOC109707416, LOC109710910, LOC109714195, LOC109723678

Pathway: Maturation
Plant Reactome R-ACO-9675782

Part of: Synthesis of DNA